Clusters of the STRING functional association network
Organism: Eucalyptus grandis
Each line gives the genes, then the name.

EUGRSUZ_K03395, EUGRSUZ_J00674, EUGRSUZ_J01700, EUGRSUZ_I01758, EUGRSUZ_H03299, EUGRSUZ_H03628, EUGRSUZ_F03256, A0A059CE64, EUGRSUZ_C01805, EUGRSUZ_C03955, A0A059CWM2, A0A059CYG2, A0A059CZ31, EUGRSUZ_B03576, EUGRSUZ_A00117, EUGRSUZ_A00650, EUGRSUZ_A00793, EUGRSUZ_A01776, EUGRSUZ_A02270, EUGRSUZ_A02626 -> Mixed, incl. IGR protein motif, and DNA repair RAD52-like protein
EUGRSUZ_J00674, EUGRSUZ_J01700, EUGRSUZ_H03299, EUGRSUZ_H03628, A0A059CE64, EUGRSUZ_C01805, EUGRSUZ_C03955, A0A059CWM2, A0A059CYG2, A0A059CZ31, EUGRSUZ_A00650, EUGRSUZ_A02626 -> Mixed, incl. IGR protein motif, and ATP-dependent FeS chaperone activity
EUGRSUZ_J00674, EUGRSUZ_H03299, EUGRSUZ_H03628, A0A059CWM2, A0A059CYG2, A0A059CZ31 -> Mixed, incl. IGR protein motif, and Tetratricopeptide repeat
EUGRSUZ_J02534, EUGRSUZ_I00434, EUGRSUZ_H04838, EUGRSUZ_D01204, EUGRSUZ_C01267, EUGRSUZ_B03499 -> Mixed, incl. Ycf1, and Ubiquitin-ubiquitin ligase activity
A0A059CE64, EUGRSUZ_C01805, EUGRSUZ_C03955, EUGRSUZ_A00650, EUGRSUZ_A02626 -> Mixed, incl. IGR protein motif, and Protein CbbY-like
EUGRSUZ_K03395, EUGRSUZ_I01758, EUGRSUZ_B03576, EUGRSUZ_A00117, EUGRSUZ_A00793, EUGRSUZ_A02270 -> Mixed, incl. Protein PALE CRESS, and DNA repair RAD52-like protein
EUGRSUZ_H00127, EUGRSUZ_H03248, EUGRSUZ_B01571, EUGRSUZ_B02607, EUGRSUZ_A01987 -> Mixed, incl. IGR protein motif, and Magnesium ion transport
EUGRSUZ_L02147, EUGRSUZ_K02727, EUGRSUZ_K03387, EUGRSUZ_I00160, EUGRSUZ_H02701, EUGRSUZ_H05149, EUGRSUZ_G02139, EUGRSUZ_E03906, EUGRSUZ_D02205, EUGRSUZ_C02188, EUGRSUZ_C02764, A0A059CW19, EUGRSUZ_B03819, EUGRSUZ_B03511, EUGRSUZ_B03939 -> Mostly uncharacterized, incl. Mind bomb, SH3 repeat domain, and Protein OCTOPUS-like
EUGRSUZ_L02147, EUGRSUZ_H05149, EUGRSUZ_G02139, EUGRSUZ_D02205, EUGRSUZ_C02188, A0A059CW19 -> Mixed, incl. Protein OCTOPUS-like, and Transcription, RNA-templated
EUGRSUZ_I00160, EUGRSUZ_H02701, EUGRSUZ_B03819, EUGRSUZ_B03511, EUGRSUZ_B03939 -> F-box associated interaction domain, and K-box region
EUGRSUZ_L00012, A0A059A1A2, EUGRSUZ_K01395, EUGRSUZ_K01355, EUGRSUZ_K02061, EUGRSUZ_J01508, EUGRSUZ_J01379, EUGRSUZ_J02201, EUGRSUZ_I01183, EUGRSUZ_H00111, EUGRSUZ_H01687, A0A059B1N1, EUGRSUZ_G00092, EUGRSUZ_G00143, A0A059BDY9, EUGRSUZ_G01607, A0A059BEI6, EUGRSUZ_G02316, A0A059BGG3, EUGRSUZ_G02492, A0A059BH15, EUGRSUZ_F00406, EUGRSUZ_F03287, EUGRSUZ_E00399, EUGRSUZ_E02490, EUGRSUZ_C00744, EUGRSUZ_C00818, A0A059CLW7, A0A059CNE0, EUGRSUZ_C01702, EUGRSUZ_C01625, EUGRSUZ_B02388, EUGRSUZ_B02303, EUGRSUZ_B03410, EUGRSUZ_A00351, EUGRSUZ_A00527, EUGRSUZ_A01634, EUGRSUZ_A02342, EUGRSUZ_A02629 -> Mostly uncharacterized, incl. Dendrite, and Cell cycle and apoptosis regulator protein
EUGRSUZ_L00012, A0A059A1A2, EUGRSUZ_K01395, EUGRSUZ_K01355, EUGRSUZ_K02061, EUGRSUZ_I01183, A0A059B1N1, EUGRSUZ_G00092, EUGRSUZ_G00143, A0A059BDY9, EUGRSUZ_G01607, A0A059BEI6, EUGRSUZ_G02316, A0A059BGG3, EUGRSUZ_G02492, A0A059BH15, EUGRSUZ_F03287, EUGRSUZ_E02490, EUGRSUZ_C01702, EUGRSUZ_C01625, EUGRSUZ_B02303, EUGRSUZ_A00351, EUGRSUZ_A01634, EUGRSUZ_A02342, EUGRSUZ_A02629 -> Mostly uncharacterized, incl. Dendrite, and Cell cycle and apoptosis regulator protein
EUGRSUZ_L00012, EUGRSUZ_K01395, EUGRSUZ_K01355, EUGRSUZ_K02061, EUGRSUZ_G01607, A0A059BGG3, A0A059BH15, EUGRSUZ_F03287, EUGRSUZ_E02490, EUGRSUZ_C01702, EUGRSUZ_C01625, EUGRSUZ_B02303, EUGRSUZ_A00351, EUGRSUZ_A02342 -> Mixed, incl. Dendrite, and Cell cycle and apoptosis regulator protein
EUGRSUZ_K01395, EUGRSUZ_F03287, EUGRSUZ_E02490, EUGRSUZ_C01702, EUGRSUZ_B02303, EUGRSUZ_A02342 -> Mixed, incl. Dendrite, and Protein SET DOMAIN GROUP 2, C-terminal
A0A059A1A2, A0A059B1N1, A0A059BDY9, A0A059BEI6, EUGRSUZ_G02316, EUGRSUZ_A01634 -> Mixed, incl. Zinc finger protein JAGGED/STAMENLESS 1-like, and Protein NO VEIN, C-terminal
EUGRSUZ_J01508, EUGRSUZ_J01379, EUGRSUZ_J02201, EUGRSUZ_H00111, EUGRSUZ_F00406, EUGRSUZ_E00399, EUGRSUZ_C00744, EUGRSUZ_C00818, A0A059CLW7, A0A059CNE0, EUGRSUZ_B02388, EUGRSUZ_B03410, EUGRSUZ_A00527 -> Mostly uncharacterized, incl. cDENN domain, and Myosin II binding
EUGRSUZ_H00111, A0A059CLW7, A0A059CNE0, EUGRSUZ_B02388, EUGRSUZ_B03410, EUGRSUZ_A00527 -> Mixed, incl. cDENN domain, and Myosin II binding
EUGRSUZ_J01508, EUGRSUZ_J01379, EUGRSUZ_J02201, EUGRSUZ_F00406, EUGRSUZ_E00399, EUGRSUZ_C00744 -> Mixed, incl. Transcription factor SAC51-like, and SAM-dependent methyltransferase DRM
EUGRSUZ_K00099, EUGRSUZ_K00669, EUGRSUZ_K00670, EUGRSUZ_G01888, EUGRSUZ_G02818, EUGRSUZ_F03420, EUGRSUZ_E00011, EUGRSUZ_E00900, EUGRSUZ_B01591, EUGRSUZ_B03666 -> Mixed, incl. Rubredoxin-like domain, and Regulation of apoptotic process
EUGRSUZ_K00099, EUGRSUZ_K00670, EUGRSUZ_G01888, EUGRSUZ_E00011, EUGRSUZ_B03666 -> Mixed, incl. Rubredoxin-like domain, and Protein of unknown function DUF3754
EUGRSUZ_K00302, EUGRSUZ_I02498, EUGRSUZ_G02761, A0A059CDX6, EUGRSUZ_B02817 -> Mixed, incl. Protein CbbY-like, and Lysine methyltransferase
EUGRSUZ_F00481, EUGRSUZ_F03168, EUGRSUZ_D00176, EUGRSUZ_D01808, EUGRSUZ_C01375 -> Mixed, incl. ADP-ribosylation factor GTPase-activating protein AGD11/12/13, and Ca2+-ATPase N terminal autoinhibitory domain
EUGRSUZ_J00279, EUGRSUZ_J01104, EUGRSUZ_J02242, EUGRSUZ_I02454, EUGRSUZ_I02704, EUGRSUZ_I02705, EUGRSUZ_I02737, EUGRSUZ_H01852, EUGRSUZ_G00084, EUGRSUZ_G00636, EUGRSUZ_G00635, EUGRSUZ_G00647, EUGRSUZ_F00745, EUGRSUZ_F01597, MLO-16, EUGRSUZ_E00912, EUGRSUZ_C02015, EUGRSUZ_C04161, EUGRSUZ_A00899 -> Mixed, incl. EamA domain, and Positive regulation of ERAD pathway
EUGRSUZ_J00279, EUGRSUZ_I02704, EUGRSUZ_I02705, EUGRSUZ_F00745, EUGRSUZ_F01597, EUGRSUZ_C02015, EUGRSUZ_A00899 -> Mixed, incl. Cysteine-rich and transmembrane domain-containing protein WIH1-like, and Hydroxycinnamoyltransferase activity
EUGRSUZ_I02454, EUGRSUZ_G00084, EUGRSUZ_G00635, EUGRSUZ_G00647, EUGRSUZ_E00912 -> Domain of unknown function DUF2439, and EamA domain
EUGRSUZ_L02372, EUGRSUZ_K01575, EUGRSUZ_I02190, EUGRSUZ_E00685, EUGRSUZ_C00816, EUGRSUZ_A01081 -> Mixed, incl. Protein GUCD1, and Acetyltransferase (GNAT) domain
EUGRSUZ_K02563, EUGRSUZ_K02561, EUGRSUZ_K03006, EUGRSUZ_J00409, EUGRSUZ_J03029, EUGRSUZ_I00848, EUGRSUZ_I00861, EUGRSUZ_I00811, EUGRSUZ_G02017, EUGRSUZ_F02953, EUGRSUZ_E00385, EUGRSUZ_E00386, EUGRSUZ_E00645, EUGRSUZ_D02160, EUGRSUZ_C00366, EUGRSUZ_C01237, EUGRSUZ_B00728, EUGRSUZ_B01932, EUGRSUZ_B02558, EUGRSUZ_B03560, EUGRSUZ_A01246 -> Mixed, incl. B3 domain-containing protein At2g31720-like, and C1 domain
EUGRSUZ_K02563, EUGRSUZ_K02561, EUGRSUZ_I00861, EUGRSUZ_I00811, EUGRSUZ_G02017, EUGRSUZ_C00366, EUGRSUZ_C01237, EUGRSUZ_B00728, EUGRSUZ_B01932, EUGRSUZ_A01246 -> Mixed, incl. B3 domain-containing protein At2g31720-like, and Regulation of histone H3-K9 acetylation
EUGRSUZ_K02561, EUGRSUZ_G02017, EUGRSUZ_C00366, EUGRSUZ_B01932, EUGRSUZ_A01246 -> Mixed, incl. Regulation of histone H3-K9 acetylation, and Protein of unknown function DUF3755
EUGRSUZ_K03006, EUGRSUZ_J03029, EUGRSUZ_F02953, EUGRSUZ_E00645, EUGRSUZ_B02558, EUGRSUZ_B03560 -> Mixed, incl. In Spt5p, this domain may confer affinity for Spt4p. It possesses a RNP-like fold., and Protein of unknown function DUF604
EUGRSUZ_L02390, A0A058ZVG9, EUGRSUZ_K03201, EUGRSUZ_K03550, EUGRSUZ_J01601, EUGRSUZ_H00886, EUGRSUZ_F03493, EUGRSUZ_E02475, EUGRSUZ_D01695, EUGRSUZ_D02180, EUGRSUZ_B00213, EUGRSUZ_B01759 -> Mixed, incl. Cell division cycle protein 123, and Methyltransferase TRM13
EUGRSUZ_K03550, EUGRSUZ_J01601, EUGRSUZ_D01695, EUGRSUZ_B00213, EUGRSUZ_B01759 -> Mixed, incl. Nitrate assimilation, and Predicted membrane protein
EUGRSUZ_J01808, EUGRSUZ_F02958, EUGRSUZ_D00762, EUGRSUZ_D01391, EUGRSUZ_D01390, EUGRSUZ_C00251, EUGRSUZ_C03494, EUGRSUZ_B02553 -> Mixed, incl. PDDEXK-like family of unknown function, and U1-like zinc finger
EUGRSUZ_L02402, EUGRSUZ_L01302, EUGRSUZ_L00658, EUGRSUZ_K01947, EUGRSUZ_K02630, EUGRSUZ_K03108, EUGRSUZ_K03603, EUGRSUZ_K03605, EUGRSUZ_J01344, EUGRSUZ_J01639, EUGRSUZ_J01023, EUGRSUZ_J01905, EUGRSUZ_J02250, A0A059AH83, EUGRSUZ_J02892, A0A059AJU4, EUGRSUZ_J02963, EUGRSUZ_I00286, EUGRSUZ_I01316, EUGRSUZ_I01942, EUGRSUZ_I01750, EUGRSUZ_I02507, EUGRSUZ_H00085, A0A059AVB1, A0A059AVW6, EUGRSUZ_H04291, EUGRSUZ_H04823, EUGRSUZ_G02345, EUGRSUZ_F00078, EUGRSUZ_F00402, EUGRSUZ_F01129, EUGRSUZ_F01755, EUGRSUZ_F04141, EUGRSUZ_E02056, EUGRSUZ_E01952, EUGRSUZ_E02018, EUGRSUZ_E01956, EUGRSUZ_E02410, EUGRSUZ_E02337, EUGRSUZ_E02971, EUGRSUZ_E02974, EUGRSUZ_E03482, A0A059CAX4, A0A059CB61, EUGRSUZ_E04002, EUGRSUZ_D00966, EUGRSUZ_D01076, EUGRSUZ_D02666, EUGRSUZ_C01147, A0A059CNT0, EUGRSUZ_C01349, A0A059CNU7, A0A059CPC1, A0A059CQ85, EUGRSUZ_B00570, EUGRSUZ_B00730, EUGRSUZ_B00665, EUGRSUZ_B00940, EUGRSUZ_B01035, EUGRSUZ_A00470 -> Mixed, incl. CALMODULIN-BINDING PROTEIN60, and Lateral organ boundaries, LOB
EUGRSUZ_L02402, EUGRSUZ_L01302, EUGRSUZ_K01947, EUGRSUZ_K02630, EUGRSUZ_K03108, EUGRSUZ_K03603, EUGRSUZ_J01344, EUGRSUZ_J01639, EUGRSUZ_J01023, EUGRSUZ_J01905, EUGRSUZ_J02250, A0A059AH83, EUGRSUZ_J02892, EUGRSUZ_J02963, EUGRSUZ_I00286, EUGRSUZ_I01316, EUGRSUZ_I01942, EUGRSUZ_I01750, EUGRSUZ_I02507, EUGRSUZ_H00085, A0A059AVB1, A0A059AVW6, EUGRSUZ_H04291, EUGRSUZ_H04823, EUGRSUZ_G02345, EUGRSUZ_F00078, EUGRSUZ_F00402, EUGRSUZ_F01129, EUGRSUZ_F01755, EUGRSUZ_F04141, EUGRSUZ_E02056, EUGRSUZ_E01952, EUGRSUZ_E02018, EUGRSUZ_E01956, EUGRSUZ_E02337, EUGRSUZ_E02971, EUGRSUZ_E03482, A0A059CAX4, A0A059CB61, EUGRSUZ_E04002, EUGRSUZ_D00966, EUGRSUZ_D01076, EUGRSUZ_C01147, A0A059CNT0, EUGRSUZ_C01349, A0A059CNU7, A0A059CPC1, A0A059CQ85, EUGRSUZ_B00730, EUGRSUZ_B00665, EUGRSUZ_B00940, EUGRSUZ_B01035, EUGRSUZ_A00470 -> Mixed, incl. CALMODULIN-BINDING PROTEIN60, and Lateral organ boundaries, LOB
EUGRSUZ_L02402, EUGRSUZ_L01302, EUGRSUZ_K01947, EUGRSUZ_K02630, EUGRSUZ_K03108, EUGRSUZ_J01344, EUGRSUZ_J01639, EUGRSUZ_J01023, EUGRSUZ_J01905, EUGRSUZ_J02892, EUGRSUZ_J02963, EUGRSUZ_I00286, EUGRSUZ_I01316, EUGRSUZ_I01942, EUGRSUZ_I01750, EUGRSUZ_I02507, EUGRSUZ_H00085, A0A059AVB1, A0A059AVW6, EUGRSUZ_H04291, EUGRSUZ_H04823, EUGRSUZ_G02345, EUGRSUZ_F00078, EUGRSUZ_F00402, EUGRSUZ_F01129, EUGRSUZ_F01755, EUGRSUZ_F04141, EUGRSUZ_E02056, EUGRSUZ_E01952, EUGRSUZ_E02018, EUGRSUZ_E01956, EUGRSUZ_E02337, EUGRSUZ_E02971, EUGRSUZ_E03482, A0A059CAX4, A0A059CB61, EUGRSUZ_D00966, EUGRSUZ_D01076, EUGRSUZ_C01147, A0A059CNT0, EUGRSUZ_C01349, A0A059CNU7, A0A059CPC1, A0A059CQ85, EUGRSUZ_B00730, EUGRSUZ_B00665, EUGRSUZ_B00940, EUGRSUZ_A00470 -> Mixed, incl. CALMODULIN-BINDING PROTEIN60, and Plant-type primary cell wall biogenesis
EUGRSUZ_K01947, EUGRSUZ_K03108, EUGRSUZ_J01344, EUGRSUZ_J01639, EUGRSUZ_J01023, EUGRSUZ_J01905, EUGRSUZ_J02892, EUGRSUZ_I00286, EUGRSUZ_I01942, EUGRSUZ_I01750, EUGRSUZ_H00085, A0A059AVB1, A0A059AVW6, EUGRSUZ_H04291, EUGRSUZ_G02345, EUGRSUZ_F00078, EUGRSUZ_F01129, EUGRSUZ_F01755, EUGRSUZ_E02056, EUGRSUZ_E01952, EUGRSUZ_E02018, EUGRSUZ_E02337, EUGRSUZ_E02971, EUGRSUZ_E03482, A0A059CAX4, A0A059CB61, EUGRSUZ_D00966, EUGRSUZ_D01076, EUGRSUZ_C01147, A0A059CNT0, EUGRSUZ_C01349, A0A059CNU7, A0A059CPC1, A0A059CQ85, EUGRSUZ_B00730, EUGRSUZ_B00665, EUGRSUZ_B00940, EUGRSUZ_A00470 -> Mixed, incl. CALMODULIN-BINDING PROTEIN60, and Topless family
EUGRSUZ_K01947, EUGRSUZ_K03108, EUGRSUZ_J01344, EUGRSUZ_J01639, EUGRSUZ_J01023, EUGRSUZ_J01905, EUGRSUZ_J02892, EUGRSUZ_I01942, EUGRSUZ_I01750, EUGRSUZ_H00085, A0A059AVB1, A0A059AVW6, EUGRSUZ_H04291, EUGRSUZ_G02345, EUGRSUZ_F00078, EUGRSUZ_E01952, EUGRSUZ_E02018, EUGRSUZ_E02971, EUGRSUZ_E03482, A0A059CAX4, A0A059CB61, EUGRSUZ_D01076, EUGRSUZ_C01147, A0A059CNT0, EUGRSUZ_C01349, A0A059CNU7, A0A059CPC1, A0A059CQ85, EUGRSUZ_B00730, EUGRSUZ_B00665, EUGRSUZ_B00940, EUGRSUZ_A00470 -> Mixed, incl. Topless family, and CALMODULIN-BINDING PROTEIN60
EUGRSUZ_K01947, EUGRSUZ_J01023, EUGRSUZ_I01942, EUGRSUZ_I01750, A0A059AVB1, A0A059AVW6, EUGRSUZ_H04291, EUGRSUZ_G02345, EUGRSUZ_F00078, EUGRSUZ_E01952, EUGRSUZ_E03482, A0A059CAX4, A0A059CB61, EUGRSUZ_D01076, EUGRSUZ_C01147, EUGRSUZ_C01349, A0A059CNU7, A0A059CPC1, EUGRSUZ_B00730, EUGRSUZ_B00940 -> Mixed, incl. Calmodulin binding protein, central domain, and Topless family
EUGRSUZ_K01947, EUGRSUZ_J01023, EUGRSUZ_I01942, EUGRSUZ_I01750, A0A059AVB1, EUGRSUZ_H04291, EUGRSUZ_G02345, EUGRSUZ_E03482, EUGRSUZ_C01147, EUGRSUZ_C01349, A0A059CNU7, A0A059CPC1 -> Mixed, incl. Topless family, and Tetratricopeptide repeat protein POLLENLESS 3/SULFUR DEFICIENCY-INDUCED 1
